Gluconeogenesis in Parafannyhessea umbonata

Class: Carbohydrate biosynthesis. Proteins placed by automatic annotation (unreviewed entries).

Member: glucose-6-phosphate isomerase (EC 5.3.1.9). Genes: pgi (SAMN04487824_12120, A0A1G6MHU0)
  alpha-D-glucose 6-phosphate = beta-D-fructose 6-phosphate [RHEA:11816]
Member: triose-phosphate isomerase (EC 5.3.1.1). Genes: tpiA (SAMN04487824_1138, A0A1G6LAR2)
  D-glyceraldehyde 3-phosphate = dihydroxyacetone phosphate [RHEA:18585]
Member: phosphoenolpyruvate carboxykinase (ATP) (EC 4.1.1.49). Genes: pckA (SAMN04487824_10849, A0A1G6KKG0)
  oxaloacetate + ATP = phosphoenolpyruvate + ADP + CO2 [RHEA:18617]
